1-deoxy-D-xylulose 5-phosphate biosynthesis in Hymenobacter aquaticus

Class: Metabolic intermediate biosynthesis. Proteins placed by automatic annotation (unreviewed entries).

Sub-pathway: 1-deoxy-D-xylulose 5-phosphate from D-glyceraldehyde 3-phosphate and pyruvate
Step 1 of 1: 1-deoxy-D-xylulose-5-phosphate synthase (EC 2.2.1.7). Genes: dxs (E5K00_16160, A0A4Z0PWV0)
  D-glyceraldehyde 3-phosphate + pyruvate + H(+) = 1-deoxy-D-xylulose 5-phosphate + CO2 [RHEA:12605]
